Pathway: Bile secretion - Sciurus carolinensis (gray squirrel)
KEGG pathway ncar04976
Organism: Sciurus carolinensis (gray squirrel) (Eukaryotes > Animals > Mammals > Rodents)
Genes are placed on KEGG's reference pathway by orthology. The organism may not use every step.
Class: Organismal Systems > Digestive system

Bile is a vital secretion, essential for digestion and absorption of fats and fat-soluble vitamins in the small intestine. Moreover, bile is an important route of elimination for excess cholesterol and many waste product, bilirubin, drugs and toxic compounds. Bile secretion depends on the function of membrane transport systems in hepatocytes and cholangiocytes and on the structural and functional integrity of the biliary tree. The hepatocytes generate the so-called primary bile in their canaliculi. Cholangiocytes modify the canalicular bile by secretory and reabsorptive processes as bile passes through the bile ducts. The main solutes in bile are bile acids, which stimulate bile secretion osmotically, as well as facilitate the intestinal absorption of dietary lipids by their detergent properties. Bile acids are also important signalling molecules. Through the activation of nuclear receptors, they regulate their own synthesis and transport rates.

Interactions and regulation (reference wiring, genes placed by orthology)
- Key: -> activation, -| inhibition, => induced expression, =| repressed expression, --- binding, -+- dissociation, ..> indirect effect, -/- lost interaction, ... state change.
- Cholic acid/Chenodeoxycholate/Taurocholate --- Nr1h4
- Nr1h4 --- Rxra
- Nr1h4 => Nr0b2; Abcb11; Abcc2
- Nr0b2 =| 124992322 [CYP7A1]; Slco1a2/124983261 [SLCO1B]; Slc10a1
- Nr1h4 => Abcb4; Slc51b
- Sct -> Sctr
- Sctr -> Gnas/124978161 [GNAS]
- Gnas/124978161 [GNAS] -> Adcy1 group (Adcy1, Adcy2, Adcy3, Adcy4, Adcy5, Adcy6, Adcy7, Adcy8, Adcy9)
- Adcy1 group -> 3',5'-Cyclic AMP
- 3',5'-Cyclic AMP -> Prkaca/Prkacb
- Prkaca/Prkacb -> Cftr

Genes
- Sct (124958846): secretin [K05263]
- Slc22a8 (124959761): MFS transporter, OCT family, solute carrier family 22 (organic anion transporter), member 8 [K08205]
- Fxyd2 (124960527): sodium\/potassium-transporting ATPase subunit gamma-like isoform X1 [K01538]
- Ephx1 (124961084): epoxide hydrolase 1 [K01253; EC 3.3.2.9]
- Nr0b2 (124961221): nuclear receptor subfamily 0 group B member 2 [K08563]
- Atp1b1 (124961571): sodium/potassium-transporting ATPase subunit beta [K01540]
- Adcy3 (124962927): adenylate cyclase type 3 isoform X1 [K08043; EC 4.6.1.1]
- Slc4a5 (124962957): electrogenic sodium bicarbonate cotransporter 4 isoform X1 [K13857]
- Abcg5 (124963654): ATP-binding cassette, subfamily G (WHITE), member 5 (sterolin 1) [K05683]
- Abcg8 (124963655): ATP-binding cassette, subfamily G (WHITE), member 8 (sterolin 2) [K05684]
- 124964038: carbonic anhydrase 2 [K18245; EC 4.2.1.1]
- Rxra (124964436): retinoid X receptor alpha [K08524]
- 124964800: LOW QUALITY PROTEIN: acyl-coenzyme A amino acid N-acyltransferase 2-like [K00659; EC 2.3.1.65, 3.1.2.27, 3.1.2.2]
- 124964957: bile acid-CoA:amino acid N-acyltransferase-like [K00659; EC 2.3.1.65, 3.1.2.27, 3.1.2.2]
- Adcy8 (124965096): adenylate cyclase type 8 isoform X1 [K08048; EC 4.6.1.1]
- Aqp4 (124965479): aquaporin-4 [K09866]
- Slc27a5 (124966722): bile acyl-CoA synthetase-like [K08748; EC 6.2.1.7]
- Adcy7 (124966834): adenylate cyclase type 7 isoform X1 [K08047; EC 4.6.1.1]
- 124967353: broad substrate specificity ATP-binding cassette transporter ABCG2-like [K05681]
- Atp1a3 (124967385): sodium/potassium-transporting ATPase subunit alpha-3 isoform X1 [K01539; EC 7.2.2.13]
- Ldlr (124968885): low-density lipoprotein receptor-like [K12473]
- Prkaca (124969119): cAMP-dependent protein kinase catalytic subunit alpha isoform X1 [K04345; EC 2.7.11.11]
- Adcy9 (124970113): LOW QUALITY PROTEIN: adenylate cyclase type 9-like [K08049; EC 4.6.1.1]
- Aqp8 (124970396): aquaporin-8 [K09869]
- Aqp9 (124972051): aquaporin-9 [K09877]
- Atp1b4 (124972490): sodium/potassium-transporting ATPase subunit beta [K01540]
- 124974405: potassium intermediate/small conductance calcium-activated channel subfamily N member 2 [K04943]
- 124974873: sulfotransferase 2A1-like isoform X1 [K11822; EC 2.8.2.14]
- 124974875: sulfotransferase 2A1-like [K11822; EC 2.8.2.14]
- 124974876: sulfotransferase 2A1-like [K11822; EC 2.8.2.14]
- 124974882: sulfotransferase 2A1-like [K11822; EC 2.8.2.14]
- 124974883: sulfotransferase 2A1-like [K11822; EC 2.8.2.14]
- 124974884: sulfotransferase 2A1-like [K11822; EC 2.8.2.14]
- 124974887: sulfotransferase 2A1-like [K11822; EC 2.8.2.14]
- Gnas (124975134): guanine nucleotide-binding protein G(s) subunit alpha isoforms XLas isoform X1 [K04632]
- 124975662: potassium intermediate/small conductance calcium-activated channel subfamily N member 2 [K04943]
- 124975826: broad substrate specificity ATP-binding cassette transporter ABCG2-like [K05681]
- Slc10a1 (124976168): solute carrier family 10 (sodium/bile acid cotransporter), member 1 [K14341]
- 124978161: neuroendocrine secretory protein 55 [K04632]
- Slc51b (124978192): organic solute transporter subunit beta [K14361]
- Adcy4 (124978229): LOW QUALITY PROTEIN: adenylate cyclase type 4-like [K08044; EC 4.6.1.1]
- Abcc3 (124979217): ATP-binding cassette, subfamily C (CFTR/MRP), member 3 [K05667]
- 124979517: sodium/potassium-transporting ATPase subunit alpha-2 [K01539; EC 7.2.2.13]
- 124979551: LOW QUALITY PROTEIN: UDP-glucuronosyltransferase 1A8-like [K00699; EC 2.4.1.17]
- 124979722: UDP-glucuronosyltransferase 1A1-like isoform X1 [K00699; EC 2.4.1.17]
- 124979723: UDP-glucuronosyltransferase 1A8-like [K00699; EC 2.4.1.17]
- 124979724: UDP-glucuronosyltransferase 1A8-like [K00699; EC 2.4.1.17]
- 124980284: UDP-glucuronosyltransferase 1A9-like [K00699; EC 2.4.1.17]
- 124980343: UDP-glucuronosyltransferase 1A9-like [K00699; EC 2.4.1.17]
- Abcb11 (124980355): bile salt export pump isoform X1 [K05664]
- Sctr (124980382): secretin receptor [K04588]
- Atp1b2 (124981128): sodium/potassium-transporting ATPase subunit beta [K01540]
- Atp1a1 (124981180): LOW QUALITY PROTEIN: sodium/potassium-transporting ATPase subunit alpha-1-like [K01539; EC 7.2.2.13]
- 124981344: UDP-glucuronosyltransferase 1-6-like [K00699; EC 2.4.1.17]
- 124981346: UDP-glucuronosyltransferase 1-2-like [K00699; EC 2.4.1.17]
- 124981351: UDP-glucuronosyltransferase 1-2-like [K00699; EC 2.4.1.17]
- 124983261: solute carrier organic anion transporter family, member 1B [K05043]
- Slco1a2 (124983536): solute carrier organic anion transporter family, member 1A [K03460]
- Adcy6 (124983776): adenylate cyclase type 6 [K08046; EC 4.6.1.1]
- Nr1h4 (124983880): farnesoid X receptor [K08537]
- Abcc4 (124984675): ATP-binding cassette, subfamily C (CFTR/MRP), member 4 [K05673]
- Abcc2 (124985443): ATP-binding cassette, subfamily C (CFTR/MRP), member 2 [K05666]
- Slc2a1 (124985724): MFS transporter, SP family, solute carrier family 2 (facilitated glucose transporter), member 1 [K07299]
- Prkacb (124985819): cAMP-dependent protein kinase catalytic subunit beta isoform X1 [K04345; EC 2.7.11.11]
- Slc10a2 (124985861): solute carrier family 10 (sodium/bile acid cotransporter), member 2 [K14342]
- Slc9a3 (124986704): solute carrier family 9 (sodium/hydrogen exchanger), member 3 [K12040]
- Adcy2 (124987010): adenylate cyclase type 2 [K08042; EC 4.6.1.1]
- Kcnn2 (124987171): potassium intermediate/small conductance calcium-activated channel subfamily N member 2 [K04943]
- Hmgcr (124987348): 3-hydroxy-3-methylglutaryl-coenzyme A reductase [K00021; EC 1.1.1.34]
- Slc22a7 (124988160): MFS transporter, OCT family, solute carrier family 22 (organic anion transporter), member 7 [K08204]
- Slc22a1 (124989130): MFS transporter, OCT family, solute carrier family 22 (organic cation transporter), member 1 [K08198]
- 124989762: MFS transporter, OCT family, solute carrier family 22 (organic cation transporter), member 1 [K08198]
- Abcb1 (124990336): ATP-dependent translocase ABCB1 isoform X1 [K05658; EC 7.6.2.2]
- Adcy1 (124990345): adenylate cyclase type 1 [K08041; EC 4.6.1.1]
- 124990660: sodium\/glucose cotransporter 1 [K14158]
- Slc9a1 (124990681): sodium/hydrogen exchanger 1 [K05742]
- Scarb1 (124990716): scavenger receptor class B member 1 isoform X1 [K13885]
- Slc4a2 (124991203): solute carrier family 4 (anion exchanger), member 2 [K13855]
- Aqp1 (124991213): aquaporin-1 [K09864]
- 124991469: sodium\/glucose cotransporter 1-like [K14158]
- Abcb4 (124991744): phosphatidylcholine translocator ABCB4 isoform X1 [K05659; EC 7.6.2.2]
- Cftr (124991796): cystic fibrosis transmembrane conductance regulator isoform X1 [K05031; EC 5.6.1.6]
- 124992322: cytochrome P450 7A1 [K00489; EC 1.14.14.23]
- Atp1b3 (124992537): sodium/potassium-transporting ATPase subunit beta [K01540]
- Adcy5 (124992559): adenylate cyclase type 5 isoform X1 [K08045; EC 4.6.1.1]
- Nceh1 (124993341): neutral cholesterol ester hydrolase 1 [K14349; EC 3.1.1.-]
- Slc4a4 (124994125): solute carrier family 4 (sodium bicarbonate cotransporter), member 4 [K13575]
- 124994215: LOW QUALITY PROTEIN: broad substrate specificity ATP-binding cassette transporter ABCG2-like [K05681]
- 124994225: broad substrate specificity ATP-binding cassette transporter ABCG2-like [K05681]
- 124994456: LOW QUALITY PROTEIN: broad substrate specificity ATP-binding cassette transporter ABCG2-like [K05681]
- 124994473: UDP-glucuronosyltransferase 2A3-like [K00699; EC 2.4.1.17]
- 124994571: UDP-glucuronosyltransferase 2B31-like isoform X1 [K00699; EC 2.4.1.17]
- 124994574: UDP-glucuronosyltransferase 2A2 isoform X1 [K00699; EC 2.4.1.17]
- 124994603: UDP-glucuronosyltransferase 2B31-like isoform X1 [K00699; EC 2.4.1.17]
- 124994803: UDP-glucuronosyltransferase 2B31-like [K00699; EC 2.4.1.17]
- 124994935: UDP-glucuronosyltransferase 2B15-like [K00699; EC 2.4.1.17]
- 124995003: broad substrate specificity ATP-binding cassette transporter ABCG2-like isoform X1 [K05681]
- 124995004: broad substrate specificity ATP-binding cassette transporter ABCG2-like isoform X1 [K05681]

Compounds on the reference map, across all species
H2O; CO2; Acetyl-CoA; 2-Oxoglutarate; D-Glucose; Glutathione; H+; Choline; Cholesterol; Potassium cation; HCO3-; Spermidine; L-Carnitine; Urate; Bilirubin; Folate; 3',5'-Cyclic AMP; Prostaglandin E2; Prostaglandin F2alpha; Cholic acid; Cl-; Cortisol; Spermine; Serotonin; Salicylate; Phospholipid; 3',5'-Cyclic GMP; Sodium cation; Carbonic acid; Aspirin; Ouabain; Etoposide; Thyroxine; Pravastatin; Glycocholate; Methotrexate; Acetylcholine; Leukotriene B4; Leukotriene C4; 6-Mercaptopurine; Triiodothyronine; Chenodeoxycholate; Cholesterol ester; Estrone 3-sulfate; 1-Methylnicotinamide; beta-D-Glucuronoside; Taurolithocholate sulfate; Dopamine; Lithocholic acid; Deoxycholic acid; Dehydroepiandrosterone sulfate; Taurocholate; Microcystin LR; Taurochenodeoxycholate; Glycochenodeoxycholate; Estradiol-17beta 3-glucuronide; Penicillin G; Thromboxane B2; Quinine; Tetracycline; Rifampicin; Acetaminophen; Aciclovir; Cefazolin; Ceftizoxime; Digoxin; Fexofenadine; Fluvastatin; Indinavir; Lamivudine; Metformin; Valacyclovir; Valproic acid; Vinblastine; Zalcitabine; Zidovudine; Ritonavir; Paclitaxel; Tetraethylammonium; 5-FU; Levofloxacin; Cerivastatin; Estradiol-17beta 3-sulfate; Phalloidin; Ochratoxin A; Topotecan; Docetaxel anhydrous; Glucuronosyletoposide; Adefovir; 1-Methyl-4-phenylpyridinium; Sulfobromophthalein; BQ 123; Cephaloridine; Saquinavir mesylate; Cholecystokinin-8; Morphine-6-glucuronide; Morphine-3-glucuronide

Related pathways
- Primary bile acid biosynthesis; Endocytosis; Tight junction; Fat digestion and absorption
